Pathway: Peptidoglycan biosynthesis - Sporosarcina trichiuri
KEGG pathway strb00550
Organism: Sporosarcina trichiuri (Prokaryotes > Bacteria > Bacilli > Sporosarcina)
Genes are placed on KEGG's reference pathway by orthology. The organism may not use every step.
Only part of this genome's gene assignments is listed here.
Class: Metabolism > Glycan biosynthesis and metabolism

[Reactions]
- UDP-N-acetyl-alpha-D-glucosamine => UDP-N-acetyl-3-(1-carboxyvinyl)-D-glucosamine. Phosphoenolpyruvate + UDP-N-acetyl-alpha-D-glucosamine <=> UDP-N-acetyl-3-(1-carboxyvinyl)-D-glucosamine + Orthophosphate (R00660, EC 2.5.1.7). Catalysed by UDP-N-acetylglucosamine 1-carboxyvinyltransferase: QWT68_10580.
- UDP-N-acetyl-3-(1-carboxyvinyl)-D-glucosamine => UDP-N-acetylmuramate. UDP-N-acetylmuramate + NAD+ <=> UDP-N-acetyl-3-(1-carboxyvinyl)-D-glucosamine + NADH + H+ (R03191, EC 1.3.1.98). Catalysed by UDP-N-acetylmuramate dehydrogenase: murB (QWT68_13975).
- UDP-N-acetylmuramate => UDP-N-acetylmuramoyl-L-alanine. ATP + UDP-N-acetylmuramate + L-Alanine <=> ADP + Orthophosphate + UDP-N-acetylmuramoyl-L-alanine (R03193, EC 6.3.2.8). Catalysed by UDP-N-acetylmuramate--alanine ligase: murC (QWT68_02885).
- UDP-N-acetylmuramoyl-L-alanine => UDP-N-acetylmuramoyl-L-alanyl-D-glutamate. ATP + UDP-N-acetylmuramoyl-L-alanine + D-Glutamate <=> ADP + Orthophosphate + UDP-N-acetylmuramoyl-L-alanyl-D-glutamate (R02783, EC 6.3.2.9). Catalysed by UDP-N-acetylmuramoylalanine--D-glutamate ligase: murD (QWT68_07480).
- UDP-N-acetylmuramoyl-L-alanyl-gamma-D-glutamyl-L-lysine + D-Alanyl-D-alanine => UDPMurNAc(oyl-L-Ala-D-gamma-Glu-L-Lys-D-Ala-D-Ala). ATP + UDP-N-acetylmuramoyl-L-alanyl-gamma-D-glutamyl-L-lysine + D-Alanyl-D-alanine <=> ADP + Orthophosphate + UDPMurNAc(oyl-L-Ala-D-gamma-Glu-L-Lys-D-Ala-D-Ala) (R04573, EC 6.3.2.10). Catalysed by UDP-N-acetylmuramoyl-tripeptide--D-alanyl-D-alanine ligase: murF (QWT68_14125).
- UDPMurNAc(oyl-L-Ala-D-gamma-Glu-L-Lys-D-Ala-D-Ala) + di-trans,poly-cis-Undecaprenyl phosphate => MurAc(oyl-L-Ala-D-gamma-Glu-L-Lys-D-Ala-D-Ala)-diphospho-undecaprenol. UDPMurNAc(oyl-L-Ala-D-gamma-Glu-L-Lys-D-Ala-D-Ala) + di-trans,poly-cis-Undecaprenyl phosphate <=> UMP + MurAc(oyl-L-Ala-D-gamma-Glu-L-Lys-D-Ala-D-Ala)-diphospho-undecaprenol (R05629, EC 2.7.8.13). Catalysed by phospho-N-acetylmuramoyl-pentapeptide-transferase: mraY (QWT68_07485).
- UDP-N-acetylmuramoyl-L-alanyl-gamma-D-glutamyl-meso-2,6-diaminopimelate + D-Alanyl-D-alanine => UDP-N-acetylmuramoyl-L-alanyl-D-glutamyl-6-carboxy-L-lysyl-D-alanyl-D-alanine. ATP + UDP-N-acetylmuramoyl-L-alanyl-gamma-D-glutamyl-meso-2,6-diaminopimelate + D-Alanyl-D-alanine <=> ADP + Orthophosphate + UDP-N-acetylmuramoyl-L-alanyl-D-glutamyl-6-carboxy-L-lysyl-D-alanyl-D-alanine (R04617, EC 6.3.2.10). Catalysed by UDP-N-acetylmuramoyl-tripeptide--D-alanyl-D-alanine ligase: murF.
- UDP-N-acetylmuramoyl-L-alanyl-D-glutamyl-6-carboxy-L-lysyl-D-alanyl-D-alanine + di-trans,poly-cis-Undecaprenyl phosphate => Undecaprenyl-diphospho-N-acetylmuramoyl-L-alanyl-D-glutamyl-meso-2,6-diaminopimeloyl-D-alanyl-D-alanine. UDP-N-acetylmuramoyl-L-alanyl-D-glutamyl-6-carboxy-L-lysyl-D-alanyl-D-alanine + di-trans,poly-cis-Undecaprenyl phosphate <=> UMP + Undecaprenyl-diphospho-N-acetylmuramoyl-L-alanyl-D-glutamyl-meso-2,6-diaminopimeloyl-D-alanyl-D-alanine (R05630, EC 2.7.8.13). Catalysed by phospho-N-acetylmuramoyl-pentapeptide-transferase: mraY.
- UDP-N-acetyl-3-(1-carboxyvinyl)-D-glucosamine => UDP-N-acetylmuramate. UDP-N-acetylmuramate + NADP+ <=> UDP-N-acetyl-3-(1-carboxyvinyl)-D-glucosamine + NADPH + H+ (R03192, EC 1.3.1.98). Catalysed by UDP-N-acetylmuramate dehydrogenase: murB.

[Other genes on the map]
- ftsW (QWT68_07475): (GenBank) putative lipid II flippase FtsW [K03588; EC 2.4.99.28]
- QWT68_07670: FtsW/RodA/SpoVE family cell cycle protein [K03588; EC 2.4.99.28]
- QWT68_14110: FtsW\/RodA\/SpoVE family cell cycle protein [K05837; EC 2.4.99.28]
- QWT68_14115: FtsW\/RodA\/SpoVE family cell cycle protein [K05837; EC 2.4.99.28]
